7-cyano-7-deazaguanine biosynthesis in Grimontia marina

Class: Purine metabolism. Proteins placed by automatic annotation (unreviewed entries).

Member: 6-carboxytetrahydropterin synthase (EC 4.1.2.50). Genes: queD (GMA8713_03472, A0A128FES6)
  7,8-dihydroneopterin 3'-triphosphate + H2O = 6-carboxy-5,6,7,8-tetrahydropterin + triphosphate + acetaldehyde + 2 H(+) [RHEA:27966]
Member: 7-carboxy-7-deazaguanine synthase (EC 4.3.99.3). Genes: queE_1 (GMA8713_03473, A0A128FFN3)
  6-carboxy-5,6,7,8-tetrahydropterin + H(+) = 7-carboxy-7-carbaguanine + NH4(+) [RHEA:27974]
Member: 7-cyano-7-deazaguanine synthase (EC 6.3.4.20). Genes: queC (GMA8713_02869, A0A128FAT7)
  7-carboxy-7-carbaguanine + NH4(+) + 2 ATP = 7-cyano-7-carbaguanine + 2 AMP + 2 diphosphate + 2 H(+) [RHEA:27982]
